Organism: Sorghum bicolor
Source: PlantRegMap
Method: promoter motif matches that lie in conserved elements or pass the FunTFBS conservation filter

Targets with a functional binding site (FunTFBS) (12):
Sobic.004G338000, Sobic.006G025066, Sobic.001G171900, Sobic.004G312300, Sobic.002G246950, Sobic.007G190700, Sobic.003G326000, Sobic.006G198500, Sobic.008G010700, Sobic.008G043100, Sobic.010G090100, Sobic.004G040200

Targets with a motif in a conserved element (43):
Sobic.003G378050, Sobic.001G472500, Sobic.005G197800, Sobic.003G400200, Sobic.004G268000, Sobic.006G202600, Sobic.003G009100, Sobic.007G146700, Sobic.001G299900, Sobic.001G214100, Sobic.004G097300, Sobic.001G295400, Sobic.003G318200, Sobic.004G274700, Sobic.004G059600, Sobic.004G334601, Sobic.002G431100, Sobic.006G133300, Sobic.003G376100, Sobic.001G407000, Sobic.006G271800, Sobic.003G397600, Sobic.006G025132, Sobic.003G305100, Sobic.004G298200,
Sobic.010G090550, Sobic.009G256100, Sobic.009G190800, Sobic.010G268300, Sobic.003G034700, Sobic.006G246100, Sobic.004G219900, Sobic.010G259001, Sobic.006G054800, Sobic.003G305200, Sobic.008G110300, Sobic.004G162700, Sobic.009G215300, Sobic.010G262466, Sobic.008G181000, Sobic.006G148300, Sobic.007G052600, Sobic.001G259100

Regulon: Sobic.002G161800 targets
